L-threonine biosynthesis in Schleiferia thermophila

Class: Amino-acid biosynthesis. Proteins placed by automatic annotation (unreviewed entries).

Sub-pathway: L-threonine from L-aspartate
Step 1 of 5: aspartate kinase (EC 2.7.2.4). Genes: DES35_102333 (A0A369A722)
  L-aspartate + ATP = 4-phospho-L-aspartate + ADP [RHEA:23776]
Step 2 of 5: aspartate-semialdehyde dehydrogenase (EC 1.2.1.11). Genes: asd (DES35_101961, A0A369A952)
  L-aspartate 4-semialdehyde + phosphate + NADP(+) = 4-phospho-L-aspartate + NADPH + H(+) [RHEA:24284]
